One subsystem of Aliivibrio_sp__A16_bc60__testmultiplegenomes_RAST_fbamodel_SEED_model (TheMEMOLab/SalmonMicrobialGenomeAtlas_SMGA), a genome-scale metabolic model of Aliivibrio sp.: 29 reactions and 38 genes.
The model file names no subsystems; reactions are grouped by the subsystem or pathway that their identifiers have in BiGG, VMH, KEGG or MetaCyc, so a group may be only a fragment of its pathway.

reaction | equation | compartment | EC | gene rule | PMID
ATP:L-aspartate 4-phosphotransferase | ATP + L-Aspartate <=> ADP + 4-Phospho-L-aspartate | cytosol_0 | 2.7.2.4 | Aliivibrio_sp._A16_bc60__testmultiplegenomes.RAST.CDS.3002 or (Aliivibrio_sp._A16_bc60__testmultiplegenomes.RAST.CDS.1146 or Aliivibrio_sp._A16_bc60__testmultiplegenomes.RAST.CDS.268 or Aliivibrio_sp._A16_bc60__testmultiplegenomes.RAST.CDS.136 or Aliivibrio_sp._A16_bc60__testmultiplegenomes.RAST.CDS.303) | -
L-Aspartate-4-semialdehyde:NADP+ oxidoreductase (phosphorylating) | NADPH + H+ + 4-Phospho-L-aspartate => NADP + Phosphate + L-Aspartate4-semialdehyde | cytosol_0 | 1.2.1.11 | Aliivibrio_sp._A16_bc60__testmultiplegenomes.RAST.CDS.2475 or Aliivibrio_sp._A16_bc60__testmultiplegenomes.RAST.CDS.2420 | -
L-Homoserine:NAD+ oxidoreductase | NAD + L-Homoserine <=> NADH + H+ + L-Aspartate4-semialdehyde | cytosol_0 | 1.1.1.3 | Aliivibrio_sp._A16_bc60__testmultiplegenomes.RAST.CDS.136 or Aliivibrio_sp._A16_bc60__testmultiplegenomes.RAST.CDS.303 | -
L-Homoserine:NADP+ oxidoreductase | NADP + L-Homoserine <=> NADPH + H+ + L-Aspartate4-semialdehyde | cytosol_0 | 1.1.1.3 | Aliivibrio_sp._A16_bc60__testmultiplegenomes.RAST.CDS.303 or Aliivibrio_sp._A16_bc60__testmultiplegenomes.RAST.CDS.136 | -
ATP:(R)-glycerate 3-phosphotransferase | ATP + Glycerate => ADP + H+ + 3-Phosphoglycerate | cytosol_0 | 2.7.1.31 | Aliivibrio_sp._A16_bc60__testmultiplegenomes.RAST.CDS.1037 | -
3-Phospho-D-glycerate:NAD+ 2-oxidoreductase | NAD + 3-Phosphoglycerate <=> NADH + H+ + 3-Phosphonooxypyruvate | cytosol_0 | 1.1.1.95 | Aliivibrio_sp._A16_bc60__testmultiplegenomes.RAST.CDS.124 | -
3-Phosphoserine:2-oxoglutarate aminotransferase | 2-Oxoglutarate + phosphoserine <=> L-Glutamate + 3-Phosphonooxypyruvate | cytosol_0 | 2.6.1.52 | Aliivibrio_sp._A16_bc60__testmultiplegenomes.RAST.CDS.1523 | -
Aminoacetone:oxygen oxidoreductase(deaminating)(flavin-containing) | H2O + O2 + Aminoacetone => NH3 + H2O2 + 2-Oxopropanal | cytosol_0 | 1.4.3.21, 1.4.3.4 | Aliivibrio_sp._A16_bc60__testmultiplegenomes.RAST.CDS.4119 | -
ATP:L-homoserine O-phosphotransferase | ATP + L-Homoserine => ADP + H+ + O-Phospho-L-homoserine | cytosol_0 | 2.7.1.39 | Aliivibrio_sp._A16_bc60__testmultiplegenomes.RAST.CDS.135 | -
O phospho L homoserine phosphate lyase adding waterL threonine forming | H2O + O-Phospho-L-homoserine => Phosphate + L-Threonine | cytosol_0 | 4.2.3.1, 4.2.99.2 | Aliivibrio_sp._A16_bc60__testmultiplegenomes.RAST.CDS.134 | -
L threonine ammonia lyase 2 oxobutanoate forming | L-Threonine => NH3 + 2-Oxobutyrate | cytosol_0 | 4.3.1.19 | Aliivibrio_sp._A16_bc60__testmultiplegenomes.RAST.CDS.600 | -
L-Threonine:NAD+ oxidoreductase | NAD + L-Threonine <=> NADH + H+ + L-2-Amino-acetoacetate | cytosol_0 | 1.1.1.103 | Aliivibrio_sp._A16_bc60__testmultiplegenomes.RAST.CDS.3582 | -
L threonine acetaldehyde lyase glycine forming | L-Threonine <=> Glycine + Acetaldehyde | cytosol_0 | 4.1.2.5 | Aliivibrio_sp._A16_bc60__testmultiplegenomes.RAST.CDS.3722 | -
5,10-Methylenetetrahydrofolate:glycine hydroxymethyltransferase | H2O + Glycine + 5-10-Methylenetetrahydrofolate <=> L-Serine + Tetrahydrofolate | cytosol_0 | 2.1.2.1 | Aliivibrio_sp._A16_bc60__testmultiplegenomes.RAST.CDS.1313 | -
L-serine ammonia-lyase | L-Serine => NH3 + Pyruvate | cytosol_0 | 4.2.1.13, 4.3.1.17, 4.3.1.19 | ((Aliivibrio_sp._A16_bc60__testmultiplegenomes.RAST.CDS.1805 or Aliivibrio_sp._A16_bc60__testmultiplegenomes.RAST.CDS.2824) and (Aliivibrio_sp._A16_bc60__testmultiplegenomes.RAST.CDS.2824 or Aliivibrio_sp._A16_bc60__testmultiplegenomes.RAST.CDS.1805)) or Aliivibrio_sp._A16_bc60__testmultiplegenomes.RAST.CDS.600 | -
L-Serine:pyruvate aminotransferase | Pyruvate + L-Serine <=> L-Alanine + Hydroxypyruvate | cytosol_0 | 2.6.1.51 | Aliivibrio_sp._A16_bc60__testmultiplegenomes.RAST.CDS.267 | -
D Glycerate NAD plus 2 oxidoreductase | NAD + Glycerate <=> NADH + H+ + Hydroxypyruvate | cytosol_0 | 1.1.1.26, 1.1.1.29, 1.1.1.81 | Aliivibrio_sp._A16_bc60__testmultiplegenomes.RAST.CDS.448 | -
L serine hydro lyase adding 1 C indol 3 ylglycerol 3 phosphate L tryptophan and glyceraldehyde 3 phosphate forming | L-Serine + Indoleglycerol phosphate => H2O + L-Tryptophan + Glyceraldehyde3-phosphate | cytosol_0 | 4.2.1.20 | Aliivibrio_sp._A16_bc60__testmultiplegenomes.RAST.CDS.1659 and Aliivibrio_sp._A16_bc60__testmultiplegenomes.RAST.CDS.1660 | -
S aminomethyldihydrolipoylprotein 6S tetrahydrofolate aminomethyltransferase ammonia forming | Tetrahydrofolate + S-Aminomethyldihydrolipoylprotein => NH3 + 5-10-Methylenetetrahydrofolate + Dihydrolipolprotein | cytosol_0 | 2.1.2.10 | Aliivibrio_sp._A16_bc60__testmultiplegenomes.RAST.CDS.4060 and Aliivibrio_sp._A16_bc60__testmultiplegenomes.RAST.CDS.4062 | -
dihydrolipoylprotein:NAD+ oxidoreductase | NAD + Dihydrolipolprotein <=> NADH + H+ + Lipoylprotein | cytosol_0 | 1.8.1.4 | Aliivibrio_sp._A16_bc60__testmultiplegenomes.RAST.CDS.340 | -
glycine lipoylprotein oxidoreductase decarboxylating and acceptor aminomethylating | Glycine + H+ + Lipoylprotein => CO2 + S-Aminomethyldihydrolipoylprotein | cytosol_0 | 1.4.4.2 | Aliivibrio_sp._A16_bc60__testmultiplegenomes.RAST.CDS.4063 | -
L-Allothreonine acetaldehyde-lyase | L-Allothreonine <=> Glycine + Acetaldehyde | cytosol_0 | 4.1.2.48, 4.1.2.49, 4.1.2.5 | Aliivibrio_sp._A16_bc60__testmultiplegenomes.RAST.CDS.3722 | -
Acetyl CoA glycine C acetyltransferase | Acetyl-CoA + Glycine => CoA + L-2-Amino-acetoacetate | cytosol_0 | 2.3.1.29 | Aliivibrio_sp._A16_bc60__testmultiplegenomes.RAST.CDS.3583 | -
Succinyl-CoA:glycine C-succinyl-transferase(decarboxylating) | Succinyl-CoA + Glycine + H+ => CO2 + CoA + 5-Aminolevulinate | cytosol_0 | 2.3.1.37 | unknown gene | -
O phospho L serine phosphohydrolase | H2O + phosphoserine => Phosphate + L-Serine | cytosol_0 | 3.1.3.3 | Aliivibrio_sp._A16_bc60__testmultiplegenomes.RAST.CDS.2985 or Aliivibrio_sp._A16_bc60__testmultiplegenomes.RAST.CDS.1115 | -
D-serine ammonia-lyase | D-Serine => NH3 + Pyruvate | cytosol_0 | 4.3.1.18 | Aliivibrio_sp._A16_bc60__testmultiplegenomes.RAST.CDS.3098 | -
choline dehydrogenase | NAD + Choline <=> NADH + H+ + Betaine aldehyde | cytosol_0 | 1.1.1.1 | Aliivibrio_sp._A16_bc60__testmultiplegenomes.RAST.CDS.2961 or (Aliivibrio_sp._A16_bc60__testmultiplegenomes.RAST.CDS.1730 or Aliivibrio_sp._A16_bc60__testmultiplegenomes.RAST.CDS.3099 or Aliivibrio_sp._A16_bc60__testmultiplegenomes.RAST.CDS.1544 or Aliivibrio_sp._A16_bc60__testmultiplegenomes.RAST.CDS.3102 or Aliivibrio_sp._A16_bc60__testmultiplegenomes.RAST.CDS.1817) | -
p-cumic alcohol:NAD+ oxidoreductase | H2O + NAD + Betaine aldehyde => NADH + 2 H+ + BET | cytosol_0 | 1.2.1.8 | Aliivibrio_sp._A16_bc60__testmultiplegenomes.RAST.CDS.2960 | -
p-Cumic alcohol:NADP+ oxidoreductase | H2O + NADP + Betaine aldehyde => NADPH + 2 H+ + BET | cytosol_0 | 1.2.1.8 | Aliivibrio_sp._A16_bc60__testmultiplegenomes.RAST.CDS.2960 | -

Subsystem: Glycine, serine and threonine metabolism